AGORA2 Citrobacter amalonaticus FDAARGOS 122: Nitrogen metabolism
Organism: Citrobacter amalonaticus FDAARGOS 122
5 reactions and 2 genes.

- Cyanate + H2O -> Carbamate in the cytosol. carbamate hydro-lyase (EC 4.2.1.104), encoded by Citrobacter_amalonaticus_FDAARGOS_122__.RAST.CDS.395.
- Carbamate + 2 H+ <-> CO2 + Ammonium in the cytosol. carbamate hydro-lyase (EC 4.2.1.104), encoded by Citrobacter_amalonaticus_FDAARGOS_122__.RAST.CDS.395.
- Cyanate + H+ + Bicarbonate <-> Carbamate + CO2 in the cytosol. Cyanate C-N-lyase, encoded by Citrobacter_amalonaticus_FDAARGOS_122__.RAST.CDS.395.
- NADH + 2 Nitric oxide + 2 O2 -> H+ + NAD+ + 2 Nitrate in the cytosol. nitric oxide dioxygenase (EC 1.14.12.17), encoded by Citrobacter_amalonaticus_FDAARGOS_122__.RAST.CDS.554.
- NADPH + 2 Nitric oxide + 2 O2 -> H+ + NADP+ + 2 Nitrate in the cytosol. nitric oxide dioxygenase (EC 1.14.12.17), encoded by Citrobacter_amalonaticus_FDAARGOS_122__.RAST.CDS.554.